Tetrahydrofolate biosynthesis in Streptococcus ictaluri 707-05

Class: Cofactor biosynthesis. Proteins placed by automatic annotation (unreviewed entries).

Sub-pathway: 2-amino-4-hydroxy-6-hydroxymethyl-7,8-dihydropteridine diphosphate from 7,8-dihydroneopterin triphosphate
Step 3 of 4: dihydroneopterin aldolase (EC 4.1.2.25). Genes: folB (STRIC_1345, G5K3H6)
  7,8-dihydroneopterin = 6-hydroxymethyl-7,8-dihydropterin + glycolaldehyde [RHEA:10540]
Step 4 of 4: 2-amino-4-hydroxy-6-hydroxymethyldihydropteridine diphosphokinase (EC 2.7.6.3). Genes: folK (STRIC_1344, G5K3H5)
  6-hydroxymethyl-7,8-dihydropterin + ATP = (7,8-dihydropterin-6-yl)methyl diphosphate + AMP + H(+) [RHEA:11412]

Sub-pathway: 7,8-dihydrofolate from 2-amino-4-hydroxy-6-hydroxymethyl-7,8-dihydropteridine diphosphate and 4-aminobenzoate
Step 1 of 2: dihydropteroate synthase (EC 2.5.1.15). Genes: folP (STRIC_1346, G5K3H7)
  (7,8-dihydropterin-6-yl)methyl diphosphate + 4-aminobenzoate = 7,8-dihydropteroate + diphosphate [RHEA:19949]

Not placed at a step:
Other members. Genes: folA (STRIC_1362, G5K3J2)
